Psychrobacter_glaciei_S2_bc02__testmultiplegenomes_RAST_fbamodel_SEED_model (TheMEMOLab/SalmonMicrobialGenomeAtlas_SMGA): Valine, leucine and isoleucine biosynthesis
Organism: Psychrobacter glaciei
11 reactions and 9 genes.
The model file names no subsystems; reactions are grouped by the subsystem or pathway that their identifiers have in BiGG, VMH, KEGG or MetaCyc, so a group may be only a fragment of its pathway.

reaction | equation | compartment | EC | gene rule | PMID
2 3 Dihydroxy 3 methylpentanoate NADP plus oxidoreductase isomerizing | NADP + 2,3-Dihydroxy-3-methylvalerate ⇌ NADPH + H+ + (R)-3-Hydroxy-3-methyl-2-oxopentanoate | cytosol_0 | 1.1.1.86 | Psychrobacter_glaciei_S2_bc02__testmultiplegenomes.RAST.CDS.2758 | -
L-Valine:pyruvate aminotransferase | Pyruvate + L-Valine ⇌ L-Alanine + 3-Methyl-2-oxobutanoate | cytosol_0 | 2.6.1.66 | Psychrobacter_glaciei_S2_bc02__testmultiplegenomes.RAST.CDS.1915 | -
acetyl CoA 3 methyl 2 oxobutanoate C acetyltransferase thioester hydrolysing carboxymethyl forming | H2O + Acetyl-CoA + 3-Methyl-2-oxobutanoate → CoA + H+ + 2-Isopropylmalate | cytosol_0 | 2.3.3.13, 4.1.3.12 | Psychrobacter_glaciei_S2_bc02__testmultiplegenomes.RAST.CDS.114 | -
2-Isopropylmalate hydro-lyase | 2-Isopropylmalate ⇌ H2O + 2-Isopropylmaleate | cytosol_0 | 4.2.1.33 | Psychrobacter_glaciei_S2_bc02__testmultiplegenomes.RAST.CDS.981 or (Psychrobacter_glaciei_S2_bc02__testmultiplegenomes.RAST.CDS.983 and Psychrobacter_glaciei_S2_bc02__testmultiplegenomes.RAST.CDS.981) or Psychrobacter_glaciei_S2_bc02__testmultiplegenomes.RAST.CDS.983 | -
3-Isopropylmalate hydro-lyase | 3-Isopropylmalate ⇌ H2O + 2-Isopropylmaleate | cytosol_0 | 4.2.1.33 | Psychrobacter_glaciei_S2_bc02__testmultiplegenomes.RAST.CDS.981 or (Psychrobacter_glaciei_S2_bc02__testmultiplegenomes.RAST.CDS.981 and Psychrobacter_glaciei_S2_bc02__testmultiplegenomes.RAST.CDS.983) or Psychrobacter_glaciei_S2_bc02__testmultiplegenomes.RAST.CDS.983 | -
3-Isopropylmalate:NAD+ oxidoreductase | NAD + 3-Isopropylmalate ⇌ NADH + H+ + 2-isopropyl-3-oxosuccinate | cytosol_0 | 1.1.1.85 | Psychrobacter_glaciei_S2_bc02__testmultiplegenomes.RAST.CDS.978 | -
2-Oxo-4-methyl-3-carboxypentanoate decarboxylation | H+ + 2-isopropyl-3-oxosuccinate → CO2 + 4MOP | cytosol_0 | - | unknown gene | -
2 3 Dihydroxy 3 methylpentanoate hydro lyase | 2,3-Dihydroxy-3-methylvalerate → H2O + 3MOP | cytosol_0 | 4.2.1.9 | Psychrobacter_glaciei_S2_bc02__testmultiplegenomes.RAST.CDS.737 | -
2R 3S 3 methylmalate NAD plus oxidoreductase | NADH + CO2 + 2-Oxobutyrate ⇌ NAD + D-erythro-3-Methylmalate | cytosol_0 | 1.1.1.85 | Psychrobacter_glaciei_S2_bc02__testmultiplegenomes.RAST.CDS.978 | -
2 3 Dihydroxy 3 methylbutanoate NADP plus oxidoreductase isomerizing | NADP + 2,3-Dihydroxy-isovalerate ⇌ NADPH + H+ + 2-Oxo-3-hydroxyisovalerate | cytosol_0 | 1.1.1.86 | Psychrobacter_glaciei_S2_bc02__testmultiplegenomes.RAST.CDS.2758 | -
pyruvate 2 oxobutanoate acetaldehydetransferase decarboxylating | Pyruvate + H+ + 2-Oxobutyrate → CO2 + 2-Aceto-2-hydroxybutanoate | cytosol_0 | 2.2.1.6 | Psychrobacter_glaciei_S2_bc02__testmultiplegenomes.RAST.CDS.2756 or Psychrobacter_glaciei_S2_bc02__testmultiplegenomes.RAST.CDS.2757 | -